Organism: Anabaena cylindrica PCC 7122. Proteins placed by automatic annotation (unreviewed entries).

Sub-pathway: protoheme from protoporphyrin-IX
Step 1 of 1: protoporphyrin ferrochelatase (EC 4.98.1.1); coproporphyrin ferrochelatase (EC 4.99.1.9). Genes: hemH (Anacy_4700, K9ZLH9)
  heme b + 2 H(+) = protoporphyrin IX + Fe(2+) [RHEA:22584]
  Fe-coproporphyrin III + 2 H(+) = coproporphyrin III + Fe(2+) [RHEA:49572]

Not placed at a step:
Member: coproporphyrin ferrochelatase (EC 4.99.1.9). Genes: Anacy_1831 (K9ZDR2)
  Fe-coproporphyrin III + 2 H(+) = coproporphyrin III + Fe(2+) [RHEA:49572]

Pathway: protoheme biosynthesis (porphyrin-containing compound metabolism) in Anabaena cylindrica PCC 7122.
